Zfp385a
Organism: Rattus norvegicus (translated from human by orthology)
Evidence: text mining, prediction, high-throughput screens or automatic expansion of pathway diagrams; not curated as such by hand
Identifier: B2RYC6

Text-mined or predicted regulation:
- Transcription factors without a cited paper, each regulates transcription of Zfp385a: A0A8I5ZMQ8 [ENCODE-proximal, PAZAR, DoRothEA confidence D]; A6KC47 [ARACNe-GTEx, PAZAR, DoRothEA confidence D]; Egr1 [PAZAR, ReMap, DoRothEA confidence B]; Ets1, Fos, Foxa1, Foxp1, Gata3, Prdm14 [PAZAR, DoRothEA confidence D]; Nfya [HOCOMOCO, JASPAR, ReMap, DoRothEA confidence C]; Pknox1, Zc3h8 [ReMap, DoRothEA confidence D]; Tfap2c [JASPAR, PAZAR, DoRothEA confidence C]; Znf740 [JASPAR, ReMap, DoRothEA confidence C]